# Pavir.9KG292600 targets (part 11 of 11)

Organism: Panicum virgatum
Source: PlantRegMap

Genes with the motif in their promoter, continued:
Pavir.3KG548600, Pavir.2KG069100, Pavir.6NG302700, Pavir.6KG025300, Pavir.5NG364400, Pavir.8NG125900, Pavir.5KG235900, Pavir.9KG339200, Pavir.5NG395900, Pavir.4KG386900, Pavir.9KG220700, Pavir.4KG021700, Pavir.3KG347200, Pavir.9NG131000, Pavir.2KG477100, Pavir.4KG299300, Pavir.7KG232200, Pavir.5NG368800, Pavir.2KG500300, Pavir.9KG002400, Pavir.8KG399900, Pavir.1KG434900, Pavir.7NG193800, Pavir.1NG163200, Pavir.9KG499800,
Pavir.2KG142600, Pavir.4NG047800, Pavir.6KG265600, Pavir.6NG352200, Pavir.1KG216900, Pavir.9NG542000, Pavir.2NG532200, Pavir.2NG511200, Pavir.3NG056900, Pavir.5KG487500, Pavir.J447100, Pavir.9NG496500, Pavir.7NG218600, Pavir.9NG204400, Pavir.5KG116500, Pavir.2KG572500, Pavir.6NG349200, Pavir.7KG117400, Pavir.3NG054800, Pavir.9KG041800, Pavir.1KG309900, Pavir.3KG228800, Pavir.5NG232500, Pavir.2NG272100, Pavir.2KG029600,
Pavir.3KG557400, Pavir.7NG417200, Pavir.5NG176300, Pavir.8KG381700, Pavir.J492900, Pavir.1NG124800, Pavir.2NG340600, Pavir.7KG010300, Pavir.3NG181300, Pavir.4KG271000, Pavir.2NG543700, Pavir.J712400, Pavir.8NG285800, Pavir.6KG243700, Pavir.9NG500000, Pavir.5NG611200, Pavir.7NG029700, Pavir.7NG266100, Pavir.7KG087500, Pavir.6NG145500, Pavir.8NG083800, Pavir.9KG392400, Pavir.9NG276700, Pavir.J276200, Pavir.1KG101100,
Pavir.4KG260500, Pavir.9NG008400, Pavir.2KG159800, Pavir.7NG138400, Pavir.5KG737500, Pavir.J637200, Pavir.4NG334800, Pavir.1KG292100, Pavir.5KG536100, Pavir.5KG728100, Pavir.5KG066500, Pavir.J200600, Pavir.1NG105700, Pavir.3KG461600, Pavir.6NG050500, Pavir.5KG769800, Pavir.7NG331100, Pavir.1NG413100, Pavir.1KG456700, Pavir.4KG137300, Pavir.7KG416000, Pavir.J045800, Pavir.4NG235400, Pavir.1KG245300, Pavir.2NG466500,
Pavir.3NG302800, Pavir.J317100, Pavir.J638600, Pavir.9NG101200, Pavir.6KG061000, Pavir.9KG029700, Pavir.9KG364500, Pavir.1KG467600, Pavir.5KG198800, Pavir.1KG486000, Pavir.J280000, Pavir.8NG241200, Pavir.3NG259000, Pavir.5NG539100, Pavir.4KG193600, Pavir.J521100, Pavir.2NG446600, Pavir.2KG121200, Pavir.9NG405500, Pavir.8NG317300, Pavir.3NG173000, Pavir.5NG601400, Pavir.1KG025000, Pavir.3KG467100, Pavir.J304300,
Pavir.4KG108800, Pavir.2NG612700, Pavir.3KG153900, Pavir.8KG335600, Pavir.2NG142300, Pavir.3KG483200, Pavir.J551800, Pavir.1KG029700, Pavir.J751300, Pavir.7KG326600, Pavir.6KG378400, Pavir.3NG142600, Pavir.2NG545800, Pavir.6KG280000, Pavir.7NG372900, Pavir.J333500, Pavir.6NG226900, Pavir.5NG535800, Pavir.5KG459400, Pavir.9KG025500, Pavir.5NG534500, Pavir.5KG737100, Pavir.5KG354300, Pavir.1KG075500, Pavir.1NG506300,
Pavir.1KG139700, Pavir.7KG429200, Pavir.2NG623700, Pavir.9KG064500, Pavir.9NG587800, Pavir.9NG041300, Pavir.5NG504700, Pavir.9NG744000, Pavir.5KG699300, Pavir.5NG479100, Pavir.2KG342000, Pavir.9NG347200, Pavir.J212300, Pavir.6KG253400, Pavir.2KG128900, Pavir.3NG267500, Pavir.1KG340700, Pavir.9KG220600, Pavir.3KG140600, Pavir.1KG051000, Pavir.4NG218000, Pavir.9NG622500, Pavir.1NG034800, Pavir.9NG475900, Pavir.J417300,
Pavir.9KG375900, Pavir.1KG159800, Pavir.3NG002600, Pavir.9KG621700, Pavir.9NG564900, Pavir.9KG032100, Pavir.9NG307200, Pavir.8KG211200, Pavir.8KG215500, Pavir.J162700, Pavir.7KG129400, Pavir.2NG280200, Pavir.2NG353700, Pavir.2NG176600, Pavir.8NG073400, Pavir.2NG395900, Pavir.9KG531600, Pavir.2KG352200, Pavir.J439200, Pavir.1KG344800, Pavir.9KG201800, Pavir.6KG249400, Pavir.7KG098100, Pavir.J156400, Pavir.8KG125200,
Pavir.5KG345600, Pavir.1NG213700, Pavir.5KG041900, Pavir.4NG086300, Pavir.J779000, Pavir.4NG156300, Pavir.9NG361600, Pavir.2NG543800, Pavir.7KG083500, Pavir.1KG186200, Pavir.5NG079400, Pavir.2KG484100, Pavir.6NG051800, Pavir.J036800, Pavir.1KG140300, Pavir.5KG596500, Pavir.3KG025700, Pavir.6KG151400, Pavir.8NG010200, Pavir.5NG561600, Pavir.6KG256900, Pavir.7KG018200, Pavir.5KG722600, Pavir.5KG266900, Pavir.4KG175800,
Pavir.2NG540000, Pavir.J067700, Pavir.7KG113400, Pavir.2KG453400, Pavir.8NG193900, Pavir.6KG288900, Pavir.9NG407000, Pavir.1KG280000, Pavir.6KG090600, Pavir.8KG384800, Pavir.1NG549000, Pavir.2KG333600, Pavir.5KG030400, Pavir.4KG268100, Pavir.3KG558700, Pavir.1KG281200, Pavir.8NG011100, Pavir.9NG112200, Pavir.9NG628500, Pavir.4KG245300, Pavir.9KG125300, Pavir.2NG488100, Pavir.9KG107200, Pavir.4KG379100, Pavir.5NG373500,
Pavir.7NG022400, Pavir.3KG400300, Pavir.9KG448000, Pavir.J323400, Pavir.7KG391000, Pavir.6NG279600, Pavir.4NG292000, Pavir.2NG557700, Pavir.2KG453900, Pavir.5KG004800, Pavir.1NG013600, Pavir.5NG629000, Pavir.5KG141600, Pavir.J545300, Pavir.9KG163300, Pavir.6NG340300, Pavir.1KG091200, Pavir.3NG318200, Pavir.6KG316200, Pavir.6NG139900, Pavir.9NG381000, Pavir.2KG057900, Pavir.J287700, Pavir.9KG125900, Pavir.6NG257000,
Pavir.9KG468600, Pavir.2KG504300, Pavir.1KG033000, Pavir.5KG739000, Pavir.7KG218100, Pavir.9KG225200, Pavir.8KG265300, Pavir.5KG484800, Pavir.2KG535600, Pavir.6KG095700, Pavir.9KG531800, Pavir.8NG309200, Pavir.9NG771000, Pavir.1NG059400, Pavir.2KG164700, Pavir.8KG210500, Pavir.J622800, Pavir.1KG475300, Pavir.9KG026600, Pavir.6NG011300, Pavir.9NG008700, Pavir.3NG314500, Pavir.6KG214900, Pavir.9NG379900, Pavir.9NG168600,
Pavir.9KG582800, Pavir.5KG603100, Pavir.6NG228500, Pavir.5KG648600, Pavir.1KG358500, Pavir.9KG484100, Pavir.J092100, Pavir.4NG131600, Pavir.9NG469400, Pavir.7NG278500, Pavir.6NG050200, Pavir.5KG170200, Pavir.9NG761200, Pavir.1KG554200, Pavir.1KG313500, Pavir.1NG557400, Pavir.5KG653300, Pavir.5KG065500, Pavir.2NG164700, Pavir.7NG157400, Pavir.1NG449600, Pavir.2NG422600, Pavir.8NG141800, Pavir.4NG164700, Pavir.7KG369600,
Pavir.2KG544300, Pavir.3KG047300, Pavir.J786500, Pavir.J433600, Pavir.1KG236300, Pavir.2NG145700, Pavir.3KG507400, Pavir.1NG276500, Pavir.5NG366500, Pavir.J672800, Pavir.8NG143900, Pavir.5NG200500, Pavir.J397900, Pavir.8KG177900, Pavir.5NG473600, Pavir.5NG077700, Pavir.8KG284400, Pavir.4NG332900, Pavir.6NG016400, Pavir.8NG340800, Pavir.4KG177300, Pavir.5KG485200, Pavir.3KG392100, Pavir.9KG269400, Pavir.1NG462900,
Pavir.7KG176500, Pavir.2KG363800, Pavir.7NG190700, Pavir.2KG371400, Pavir.9NG538600, Pavir.1NG139600, Pavir.3NG021100, Pavir.6KG306100, Pavir.5KG635000, Pavir.3NG302600, Pavir.6NG253600, Pavir.8KG087500, Pavir.4NG202900, Pavir.6KG336400, Pavir.9NG374400, Pavir.2KG161100, Pavir.9KG021700, Pavir.1NG291400, Pavir.7KG141000, Pavir.2KG356400, Pavir.2KG333800, Pavir.9NG480600, Pavir.3NG203500, Pavir.2KG437000, Pavir.1KG093600,
Pavir.9KG586700, Pavir.2NG040400, Pavir.3NG289200, Pavir.9KG017200, Pavir.3KG564200, Pavir.9KG514600, Pavir.1NG078100, Pavir.2KG073800, Pavir.1KG177400, Pavir.5NG028800, Pavir.3KG057600, Pavir.8NG100500, Pavir.4NG190600, Pavir.8NG278100, Pavir.5KG778500, Pavir.5NG624500, Pavir.J197400, Pavir.6NG059500, Pavir.1NG446300, Pavir.1NG002400, Pavir.7KG175100, Pavir.9NG575200, Pavir.9NG095500, Pavir.J168100, Pavir.1KG407000,
Pavir.7KG146900, Pavir.1NG523900, Pavir.3KG503300, Pavir.2KG508900, Pavir.1NG196400, Pavir.2NG366000, Pavir.7NG331900, Pavir.2KG504900, Pavir.7NG030200, Pavir.6NG276900, Pavir.9KG038600, Pavir.9NG235500, Pavir.3NG145600, Pavir.1NG022100, Pavir.2KG056300, Pavir.5NG307700, Pavir.2NG159600, Pavir.1KG466400, Pavir.6NG034800, Pavir.2KG475700, Pavir.5KG400800, Pavir.9NG145400, Pavir.2KG566700, Pavir.8KG301800, Pavir.9NG272200,
Pavir.1NG208600, Pavir.7KG149200, Pavir.J202900, Pavir.5NG076200, Pavir.2NG592000, Pavir.9NG450000, Pavir.5NG110600, Pavir.4NG116000, Pavir.3NG093800, Pavir.4KG074200, Pavir.9NG491700, Pavir.1NG559800, Pavir.2KG174300, Pavir.9KG114000, Pavir.5NG454700, Pavir.9KG365800, Pavir.2NG242800, Pavir.6KG368200, Pavir.4KG094300, Pavir.4KG107200, Pavir.9KG052400, Pavir.1NG353000, Pavir.1NG218100, Pavir.8KG340200, Pavir.3NG293900,
Pavir.6KG162900, Pavir.9KG254000, Pavir.8NG053200, Pavir.6KG047200, Pavir.9KG086700, Pavir.J031600, Pavir.9KG532600, Pavir.8KG147700, Pavir.8KG225800, Pavir.9NG375000, Pavir.4KG218300, Pavir.9NG477700, Pavir.1NG385400, Pavir.9NG573600, Pavir.1NG060600, Pavir.9KG244600, Pavir.9NG056000, Pavir.3NG244400, Pavir.7NG015400, Pavir.6KG249300, Pavir.8KG032300, Pavir.9NG748500, Pavir.5KG047000, Pavir.2KG085700, Pavir.2NG104900,
Pavir.6KG104100, Pavir.9NG024500, Pavir.9KG452000, Pavir.J774300, Pavir.7KG128000, Pavir.J274200, Pavir.9NG682200, Pavir.5NG042700, Pavir.5KG540700, Pavir.3KG425000, Pavir.1NG080500, Pavir.J575500, Pavir.J030400, Pavir.9KG112500, Pavir.4NG195200, Pavir.J638900, Pavir.3KG438700, Pavir.7NG333200, Pavir.5KG636600, Pavir.5KG713200, Pavir.6NG124200, Pavir.4NG037900, Pavir.1KG318200, Pavir.2KG204700, Pavir.J277900,
Pavir.3KG210800, Pavir.1KG320000, Pavir.6NG137300, Pavir.5KG729200, Pavir.1NG045300, Pavir.J286100, Pavir.4KG263100, Pavir.2NG142600, Pavir.9KG495900, Pavir.3NG079200, Pavir.8NG191400, Pavir.4KG095100, Pavir.8NG233800, Pavir.3NG097900, Pavir.6KG213600, Pavir.6NG100600, Pavir.9NG596400, Pavir.5NG563600, Pavir.1KG227800, Pavir.2NG102200, Pavir.7KG248300, Pavir.5KG297000, Pavir.6KG280100, Pavir.7NG237700, Pavir.5KG355400,
Pavir.7NG322700, Pavir.1KG299800, Pavir.6NG311100, Pavir.2KG441900, Pavir.5KG331500, Pavir.J101300, Pavir.5KG440500, Pavir.2NG582000, Pavir.1KG456900, Pavir.9NG577300, Pavir.8KG186600, Pavir.J072600, Pavir.4NG051700, Pavir.4KG044800, Pavir.1NG329500, Pavir.5NG263300, Pavir.9KG604800, Pavir.5NG595100, Pavir.5NG571700, Pavir.7KG208100, Pavir.3NG046100, Pavir.5KG413900, Pavir.6KG142100, Pavir.7KG317100, Pavir.J179800,
Pavir.5KG629200, Pavir.9NG116600, Pavir.2NG473300, Pavir.7KG175900, Pavir.2KG141000, Pavir.4KG017800, Pavir.1KG395700, Pavir.9NG827500, Pavir.3NG045800, Pavir.7NG342300, Pavir.J401800, Pavir.9KG356700, Pavir.J735000, Pavir.5KG724100, Pavir.3NG068400, Pavir.4KG206200, Pavir.7KG286500, Pavir.7NG271900, Pavir.2NG516800, Pavir.9NG626700, Pavir.2NG417700, Pavir.5KG323100, Pavir.5KG295000, Pavir.2NG616200, Pavir.8KG268600,
Pavir.7KG383800, Pavir.1KG406500, Pavir.2NG304300, Pavir.2NG523300, Pavir.2NG168100, Pavir.5NG572300, Pavir.8KG077900, Pavir.8KG301500, Pavir.2NG133300, Pavir.6NG184800, Pavir.5NG612400, Pavir.6NG227600, Pavir.6NG129600, Pavir.9NG081000, Pavir.8NG063900, Pavir.6KG287500, Pavir.3NG055700, Pavir.2KG091500, Pavir.5NG443300, Pavir.4KG273400, Pavir.3KG448500, Pavir.3KG083500, Pavir.7KG299900, Pavir.6NG241100, Pavir.2KG532100,
Pavir.8NG025000, Pavir.9NG122200, Pavir.9NG264600, Pavir.5KG188000, Pavir.7KG289200, Pavir.5KG740500, Pavir.9KG148200, Pavir.5KG459700, Pavir.9NG430700, Pavir.4KG182200, Pavir.8NG266700, Pavir.4NG038800, Pavir.9NG518300, Pavir.1NG110900, Pavir.3KG401700, Pavir.3KG459500, Pavir.3NG264600, Pavir.1NG544500, Pavir.9NG830300, Pavir.2NG641800, Pavir.2NG489700, Pavir.5KG674100, Pavir.1KG048200, Pavir.1KG296900, Pavir.1NG285000,
Pavir.4KG063800, Pavir.7KG027900, Pavir.1NG115600, Pavir.2NG115600, Pavir.1KG260900, Pavir.6KG166500, Pavir.6KG408500, Pavir.J426000, Pavir.9NG225800, Pavir.9NG192500, Pavir.1KG369000, Pavir.3KG405200, Pavir.3KG120100, Pavir.9NG088500, Pavir.8NG045800, Pavir.5KG147200, Pavir.7NG175700, Pavir.7NG075200, Pavir.2KG134300, Pavir.8KG280400, Pavir.3KG091100, Pavir.3KG064900, Pavir.9KG209700, Pavir.9KG449700, Pavir.7NG205000,
Pavir.5KG128600, Pavir.9KG072800, Pavir.6NG183100, Pavir.2KG499100, Pavir.5KG102100, Pavir.J729900, Pavir.8NG147100, Pavir.8KG078700, Pavir.7NG401400, Pavir.4KG279600, Pavir.2KG229800, Pavir.J064200, Pavir.5NG495300, Pavir.3KG522200, Pavir.J171900, Pavir.2NG499400, Pavir.7NG021700, Pavir.2KG361700, Pavir.2KG167500, Pavir.7NG308500, Pavir.4KG349100, Pavir.8NG181800, Pavir.1NG461800, Pavir.9KG042500, Pavir.9KG462400,
Pavir.9NG387500, Pavir.3NG142000, Pavir.5KG461700, Pavir.5NG243500, Pavir.7NG066600, Pavir.6NG287200, Pavir.3KG219100, Pavir.7KG108400, Pavir.3KG338200, Pavir.5KG057300, Pavir.6NG185900, Pavir.7KG085600, Pavir.2KG123200, Pavir.8NG241600, Pavir.2NG492200, Pavir.6NG119100, Pavir.8KG194700, Pavir.9KG151300, Pavir.4NG026800, Pavir.2NG588300, Pavir.8KG213500, Pavir.3NG294000, Pavir.3NG259400, Pavir.5KG257100, Pavir.4NG064000,
Pavir.6NG285300, Pavir.5KG073700, Pavir.2KG387700, Pavir.2KG066700, Pavir.2KG581300, Pavir.9KG115700, Pavir.2KG153800, Pavir.J595600, Pavir.8NG042700, Pavir.1NG304200, Pavir.2NG209600, Pavir.5NG340200, Pavir.9NG089500, Pavir.J240000, Pavir.5KG115000, Pavir.4NG245900, Pavir.9KG025200, Pavir.9KG608800, Pavir.1NG504800, Pavir.3KG356300, Pavir.5KG266800, Pavir.J189400, Pavir.5NG157800, Pavir.1NG502300, Pavir.9NG634100,
Pavir.9NG164000, Pavir.8KG314100, Pavir.9KG527700, Pavir.1NG283900, Pavir.2KG116300, Pavir.7KG192200, Pavir.3NG241400, Pavir.2NG354400, Pavir.J556500, Pavir.3KG434400, Pavir.9NG387600, Pavir.4NG103300, Pavir.7NG395600, Pavir.9NG271900, Pavir.4NG192900, Pavir.9NG158700, Pavir.3KG151600, Pavir.9NG681600, Pavir.6NG230700, Pavir.8KG362200, Pavir.1KG061400, Pavir.8KG373200, Pavir.9NG146500, Pavir.8KG101400, Pavir.3KG507000,
Pavir.8KG254400, Pavir.4KG068900, Pavir.6KG182300, Pavir.2KG052600, Pavir.2KG417400, Pavir.4NG098600, Pavir.2NG357000, Pavir.1NG008300, Pavir.1KG280500, Pavir.2KG569100, Pavir.2NG575400, Pavir.J116100, Pavir.9NG090100, Pavir.1KG333700, Pavir.3KG308300, Pavir.5KG083700, Pavir.2NG634600, Pavir.5NG363600, Pavir.2NG243100, Pavir.4KG193200, Pavir.9NG565500, Pavir.5NG544300, Pavir.9KG220800, Pavir.6NG344300, Pavir.1NG145400,
Pavir.J405300, Pavir.1NG005500, Pavir.1KG342800, Pavir.3KG442900, Pavir.7KG185900, Pavir.2KG268700, Pavir.3KG360700, Pavir.2NG046100, Pavir.2KG050400, Pavir.J021200, Pavir.4NG270900, Pavir.1KG538900, Pavir.6KG149800, Pavir.9KG427500, Pavir.6KG410400, Pavir.6KG413200, Pavir.4NG217000, Pavir.5KG152000, Pavir.J626600, Pavir.3KG562400, Pavir.6NG002000, Pavir.8NG251800, Pavir.8KG032200, Pavir.5KG315800, Pavir.9NG062200,
Pavir.J435400, Pavir.5NG368400, Pavir.9NG563700, Pavir.3KG289600, Pavir.3KG055000, Pavir.1KG360200, Pavir.3NG282900, Pavir.5KG760200, Pavir.1KG227400, Pavir.6NG367200, Pavir.9KG273700, Pavir.8NG346100, Pavir.9NG493500, Pavir.6KG401900, Pavir.1KG209500, Pavir.1NG455900, Pavir.8NG044300, Pavir.5NG558600, Pavir.4NG287500, Pavir.2NG210600, Pavir.6KG344800, Pavir.2KG366700, Pavir.8KG065600, Pavir.6NG062100, Pavir.1KG218100,
Pavir.9NG385500, Pavir.5KG620100, Pavir.2NG258700, Pavir.2KG472200, Pavir.1KG521800, Pavir.7KG313900, Pavir.2KG162300, Pavir.1KG225000, Pavir.9NG117600, Pavir.8KG302800, Pavir.2KG517000, Pavir.8KG320200, Pavir.1KG224200, Pavir.J291800, Pavir.4KG019500, Pavir.3KG457000, Pavir.J772800, Pavir.3NG052800, Pavir.4KG305400, Pavir.4NG094700, Pavir.9NG310500, Pavir.5NG424100, Pavir.9NG579200, Pavir.5KG016000, Pavir.2NG289800,
Pavir.6NG295000, Pavir.J039800, Pavir.4KG252000, Pavir.9KG173400, Pavir.2NG255900, Pavir.2NG630200, Pavir.5NG056900, Pavir.7NG025500, Pavir.4NG173200, Pavir.3KG404900, Pavir.9NG763100, Pavir.6NG352600, Pavir.1KG159000, Pavir.1NG175400, Pavir.8NG061200, Pavir.2KG481000, Pavir.5NG061500, Pavir.7KG397300, Pavir.5NG526700, Pavir.8NG064300, Pavir.2NG107900, Pavir.9KG393500, Pavir.9KG164400, Pavir.J078700, Pavir.4KG194900,
Pavir.1KG228800, Pavir.4NG302800, Pavir.8KG155800, Pavir.J658500, Pavir.3NG129700, Pavir.9NG321600, Pavir.2NG332100, Pavir.J142400, Pavir.9KG481300, Pavir.7NG426600, Pavir.8KG193100, Pavir.3KG296000, Pavir.3KG457900, Pavir.9KG432400, Pavir.5KG660900, Pavir.J742000, Pavir.9NG445500, Pavir.9KG430600, Pavir.2KG523900, Pavir.9NG217300, Pavir.5NG178900, Pavir.8NG279700, Pavir.3KG189300, Pavir.6KG031700, Pavir.7KG357900,
Pavir.7NG143500, Pavir.3NG319300, Pavir.1KG327800, Pavir.3KG114500, Pavir.2NG125300, Pavir.2KG386800, Pavir.4KG335700, Pavir.5KG387800, Pavir.2KG279700, Pavir.J304700, Pavir.9KG059600, Pavir.5KG478600, Pavir.3KG074600, Pavir.3NG175700, Pavir.9NG456100, Pavir.4NG336500, Pavir.5NG609900, Pavir.J547200, Pavir.2NG254500, Pavir.7NG337900, Pavir.7KG172500, Pavir.9KG579400, Pavir.7NG249100, Pavir.1KG013200, Pavir.9KG244300,
Pavir.1NG419600, Pavir.5KG227400, Pavir.4NG166500, Pavir.8KG280500, Pavir.J628600, Pavir.4KG214800, Pavir.2NG624600, Pavir.5NG490000, Pavir.6NG314200, Pavir.5NG226200, Pavir.2KG164500, Pavir.7NG258400, Pavir.9NG305600, Pavir.4KG171600, Pavir.5KG710500, Pavir.2KG302900, Pavir.7KG214900, Pavir.5KG170400, Pavir.7NG034100, Pavir.4KG184100, Pavir.J787300, Pavir.9NG194400, Pavir.2NG407200, Pavir.1KG186700, Pavir.1NG201600,
Pavir.1KG105900, Pavir.J372700, Pavir.1NG479200, Pavir.4KG254300, Pavir.1KG319800, Pavir.7KG033300, Pavir.6KG090800, Pavir.2NG500500, Pavir.9NG463300, Pavir.9NG301800, Pavir.4NG192500, Pavir.4KG011900, Pavir.9NG121600, Pavir.7NG447400, Pavir.2KG288000, Pavir.7NG256000, Pavir.9KG236500, Pavir.9KG547700, Pavir.9NG329600, Pavir.3KG413800, Pavir.8KG326400, Pavir.J559800, Pavir.5KG420100, Pavir.5KG438400, Pavir.8NG228600,
Pavir.5KG764500, Pavir.2KG567000, Pavir.9KG020600, Pavir.J646200, Pavir.1KG429800, Pavir.9NG015400, Pavir.5NG456300, Pavir.9KG308400, Pavir.9NG144100, Pavir.2NG294000, Pavir.1NG116500, Pavir.9KG209200, Pavir.6NG142600, Pavir.5KG052500, Pavir.J154600, Pavir.4NG195300, Pavir.1NG508600, Pavir.9NG251300, Pavir.8NG207700, Pavir.5KG061200, Pavir.7NG145200, Pavir.3NG190700, Pavir.6NG026700, Pavir.6KG380300, Pavir.9KG283400,
Pavir.9KG537400, Pavir.9KG359200, Pavir.6NG360600, Pavir.5KG530100, Pavir.9NG726000, Pavir.5NG154500, Pavir.5NG087300, Pavir.9KG558800, Pavir.J052700, Pavir.5KG244300, Pavir.2NG376200, Pavir.3NG304700, Pavir.J094400, Pavir.5KG337000, Pavir.2NG106200, Pavir.1NG262700, Pavir.1KG080200, Pavir.5KG349600, Pavir.3KG216300, Pavir.7KG306000, Pavir.9NG545700, Pavir.9KG080000, Pavir.6KG075300, Pavir.1KG092200, Pavir.4KG298100,
Pavir.J479500, Pavir.5KG462800, Pavir.1KG273100, Pavir.7KG228600, Pavir.2NG130400, Pavir.5NG194200, Pavir.5NG346400, Pavir.9NG168400, Pavir.8KG124300, Pavir.8KG373300, Pavir.2KG227300, Pavir.4NG081700, Pavir.8NG206000, Pavir.6KG073100, Pavir.3NG016700, Pavir.5NG538700, Pavir.4KG282400, Pavir.1KG105000, Pavir.3KG293100, Pavir.7KG110500, Pavir.J220600, Pavir.6NG347200, Pavir.9KG081900, Pavir.3NG059200, Pavir.5NG562300,
Pavir.2KG531300, Pavir.5NG063000, Pavir.1NG157800, Pavir.8KG235900, Pavir.J435000, Pavir.7NG104500, Pavir.J152600, Pavir.6NG308600, Pavir.1KG244400, Pavir.6KG363000, Pavir.J700600, Pavir.5KG302100, Pavir.5NG535200, Pavir.1NG172000, Pavir.4KG214100, Pavir.7NG130600, Pavir.6NG182900, Pavir.1KG329500, Pavir.1NG416600, Pavir.4KG150900, Pavir.2KG437100, Pavir.2NG200400, Pavir.5NG505000, Pavir.2KG293900, Pavir.J305100,
Pavir.2NG195200, Pavir.5KG287800, Pavir.5KG475400, Pavir.2KG015100, Pavir.5NG114500, Pavir.J390900, Pavir.2KG217100, Pavir.7NG154400, Pavir.6NG056000, Pavir.6KG374700, Pavir.5KG114200, Pavir.9NG004900, Pavir.9KG147800, Pavir.1NG033700, Pavir.J527700, Pavir.9NG382200, Pavir.7NG007900, Pavir.9NG562200, Pavir.1KG088400, Pavir.7KG245500, Pavir.9KG028600, Pavir.2KG408100, Pavir.4NG121800, Pavir.3NG105000, Pavir.3NG278900,
Pavir.9NG006500, Pavir.9NG088400, Pavir.9NG617600, Pavir.7NG299900, Pavir.7NG177500, Pavir.6NG291900, Pavir.3NG293600, Pavir.9KG411800, Pavir.1NG144700, Pavir.2KG019600, Pavir.4NG109400, Pavir.8KG058800, Pavir.J373800, Pavir.1NG181400, Pavir.8NG173100, Pavir.1KG029000, Pavir.5KG361700, Pavir.8KG118500, Pavir.6KG326700, Pavir.6NG172100, Pavir.7KG076200, Pavir.J065000, Pavir.3KG155600, Pavir.6NG316000, Pavir.1NG526100,
Pavir.1NG442600, Pavir.4KG347100, Pavir.4KG148400, Pavir.J249100, Pavir.6NG222000, Pavir.5NG399700, Pavir.9NG397200, Pavir.4NG083300, Pavir.1NG024700, Pavir.7KG292800, Pavir.7KG252400, Pavir.4KG156800, Pavir.2NG006600, Pavir.5NG057000, Pavir.J437200, Pavir.4NG241000, Pavir.4NG227200, Pavir.5KG524100, Pavir.4NG126700, Pavir.7KG197500, Pavir.7NG008100, Pavir.4NG274400, Pavir.4KG360300, Pavir.9KG365900, Pavir.1KG194200,
Pavir.8KG311600, Pavir.1NG317200, Pavir.9NG384800, Pavir.3NG031400, Pavir.5NG447900, Pavir.1NG320500, Pavir.J387000, Pavir.4KG224800, Pavir.2NG369000, Pavir.1KG197200, Pavir.2NG034500, Pavir.5KG722700, Pavir.2NG597400, Pavir.4NG078600, Pavir.4KG027800, Pavir.8KG255000, Pavir.6NG001400, Pavir.1NG439800, Pavir.3KG576400, Pavir.J078300, Pavir.8KG226800, Pavir.7NG231100, Pavir.9KG428000, Pavir.7KG325800, Pavir.3KG355200,
Pavir.9KG592400, Pavir.1KG250600, Pavir.6KG194300, Pavir.3KG012900, Pavir.1KG143700, Pavir.6KG228600, Pavir.5NG037500, Pavir.4NG181000, Pavir.4NG143400, Pavir.1NG513300, Pavir.2NG068700, Pavir.2KG211500, Pavir.5NG278200, Pavir.3NG200500, Pavir.9NG630300, Pavir.6KG000900, Pavir.5KG678500, Pavir.7KG012300, Pavir.2KG068000, Pavir.4NG146100, Pavir.7NG008800, Pavir.9KG228800, Pavir.7NG002900, Pavir.9NG395400, Pavir.5NG171400,
Pavir.6NG107000, Pavir.2KG109900, Pavir.6NG221600, Pavir.6NG316300, Pavir.9KG198500, Pavir.J443100, Pavir.3KG052100, Pavir.5KG692300, Pavir.7NG020000, Pavir.1KG041500, Pavir.3KG458800, Pavir.7NG410100, Pavir.9NG844500, Pavir.2KG592900, Pavir.9KG611200, Pavir.5NG067500, Pavir.1NG051200, Pavir.8KG238900, Pavir.2KG020400, Pavir.7KG029700, Pavir.9KG527600, Pavir.7KG409000, Pavir.4KG245900, Pavir.3KG220100, Pavir.3KG076400,
Pavir.9KG588500, Pavir.4NG009900, Pavir.6KG055800, Pavir.7KG087000, Pavir.5KG510000, Pavir.5NG275400, Pavir.3KG543400, Pavir.1KG524900, Pavir.5KG664400, Pavir.5NG542800, Pavir.4KG008100, Pavir.2NG121900, Pavir.5NG243000, Pavir.J185600, Pavir.3KG060300, Pavir.2NG221700, Pavir.4NG016900, Pavir.7KG145500, Pavir.4KG352600, Pavir.3NG271100, Pavir.9NG653900, Pavir.4KG409400, Pavir.7NG260200, Pavir.7KG149900, Pavir.J014900,
Pavir.5KG680400, Pavir.5NG456900, Pavir.2KG018100, Pavir.1NG475000, Pavir.7NG394100, Pavir.6NG324500, Pavir.9KG590400, Pavir.8KG077700, Pavir.4KG017100, Pavir.5NG536900, Pavir.4KG239600, Pavir.3NG169300, Pavir.5NG468500, Pavir.7NG041600, Pavir.1KG368100, Pavir.7KG412600, Pavir.4NG333700, Pavir.4NG187700, Pavir.9NG136100, Pavir.J655900, Pavir.4KG350100, Pavir.5KG593000, Pavir.5KG453500, Pavir.5KG718800, Pavir.7KG134300,
Pavir.6NG231400, Pavir.1NG467200, Pavir.3KG468900, Pavir.2KG063300, Pavir.1NG185100, Pavir.3KG279000, Pavir.9KG163000, Pavir.8KG092700, Pavir.1KG503000, Pavir.9KG227900, Pavir.6KG023400, Pavir.8KG282200, Pavir.9KG264000, Pavir.2NG195600, Pavir.4KG118200, Pavir.1KG191000, Pavir.9KG181700, Pavir.J075300, Pavir.3NG263700, Pavir.7NG078200, Pavir.2NG431800, Pavir.3KG008200, Pavir.1NG402000, Pavir.1KG436200, Pavir.2NG289900,
Pavir.8NG022000, Pavir.2NG341300, Pavir.3KG513200, Pavir.2NG269500, Pavir.1NG073000, Pavir.5KG619400, Pavir.4KG224700, Pavir.5NG465000, Pavir.5NG016000, Pavir.7KG039800, Pavir.7NG328000, Pavir.J586200, Pavir.6KG336800, Pavir.1NG070500, Pavir.6KG152300, Pavir.1NG101500, Pavir.2KG280800, Pavir.8KG033000, Pavir.7NG355300, Pavir.8NG279400, Pavir.1NG302600, Pavir.7KG164900, Pavir.5KG099900, Pavir.1NG426400, Pavir.9KG110400,
Pavir.1NG170700, Pavir.3KG298100, Pavir.4NG277800, Pavir.3KG531500, Pavir.6KG048800, Pavir.2NG446000, Pavir.3KG132000, Pavir.J416200, Pavir.5NG098800, Pavir.9NG618600, Pavir.J525100, Pavir.3NG114500, Pavir.J038900, Pavir.2NG622600, Pavir.2KG408600, Pavir.3NG162700, Pavir.4KG034900, Pavir.8KG369300, Pavir.9NG531100, Pavir.9KG584500, Pavir.8NG231000, Pavir.3KG182100, Pavir.3KG363000, Pavir.J736500, Pavir.9KG068500,
Pavir.2KG049900, Pavir.8KG371400, Pavir.7KG050900, Pavir.1KG205300, Pavir.7KG309700, Pavir.J364300, Pavir.9NG357400, Pavir.6KG277700, Pavir.7NG091200, Pavir.9KG505500, Pavir.5KG474500, Pavir.2NG184900, Pavir.7KG340900, Pavir.5KG692600, Pavir.9NG791100, Pavir.7KG152800, Pavir.9NG270600, Pavir.3KG533900, Pavir.5KG062100, Pavir.6KG353200, Pavir.1NG020000, Pavir.6NG011400, Pavir.2KG276100
